NAD(+) biosynthesis in Methanobrevibacter curvatus

Class: Cofactor biosynthesis. Proteins placed by automatic annotation (unreviewed entries).

Sub-pathway: NAD(+) from deamido-NAD(+) (ammonia route)
Step 1 of 1: NAD(+) synthase (EC 6.3.1.5). Genes: nadE (MBCUR_09220, A0A166B2D8)
  deamido-NAD(+) + NH4(+) + ATP = AMP + diphosphate + NAD(+) + H(+) [RHEA:21188]

Sub-pathway: NAD(+) from nicotinamide D-ribonucleotide
Step 1 of 1: nicotinamide-nucleotide adenylyltransferase (EC 2.7.7.1). Genes: MBCUR_09340 (A0A166CAQ4)
  beta-nicotinamide D-ribonucleotide + ATP + H(+) = diphosphate + NAD(+) [RHEA:21360]

Sub-pathway: iminoaspartate from L-aspartate (dehydrogenase route)
Step 1 of 1: aspartate dehydrogenase (EC 1.4.1.21). Genes: nadX (MBCUR_00010, A0A166ERX4)
  L-aspartate + NAD(+) + H2O = oxaloacetate + NH4(+) + NADH + H(+) [RHEA:11788]
  L-aspartate + NADP(+) + H2O = oxaloacetate + NH4(+) + NADPH + H(+) [RHEA:11784]

Sub-pathway: nicotinate D-ribonucleotide from quinolinate
Step 1 of 1: nicotinate-nucleotide diphosphorylase (carboxylating) (EC 2.4.2.19). Genes: nadC (MBCUR_17410, A0A165ZDR7)
  nicotinate beta-D-ribonucleotide + CO2 + diphosphate = quinolinate + 5-phospho-alpha-D-ribose 1-diphosphate + 2 H(+) [RHEA:12733]

Not placed at a step:
Other members. Genes: nadA (MBCUR_01050, A0A166E428)
